Organism: Thalassotalea euphylliae. Proteins placed by automatic annotation (unreviewed entries).

Sub-pathway: D-glyceraldehyde 3-phosphate and glycerone phosphate from D-glucose
Step 2 of 4: glucose-6-phosphate isomerase (EC 5.3.1.9). Genes: pgi (DXX94_11730, A0A3E0U319)
  alpha-D-glucose 6-phosphate = beta-D-fructose 6-phosphate [RHEA:11816]
Step 3 of 4: 6-phosphofructokinase (EC 2.7.1.11). Genes: DXX94_02105 (A0A3E0TYB8)
  beta-D-fructose 6-phosphate + ATP = beta-D-fructose 1,6-bisphosphate + ADP + H(+) [RHEA:16109]

Sub-pathway: D-glyceraldehyde 3-phosphate from glycerone phosphate
Step 1 of 1: triose-phosphate isomerase (EC 5.3.1.1). Genes: tpiA (DXX94_03525, A0A3E0TZN4)
  D-glyceraldehyde 3-phosphate = dihydroxyacetone phosphate [RHEA:18585]

Sub-pathway: pyruvate from D-glyceraldehyde 3-phosphate
Step 2 of 5: phosphoglycerate kinase (EC 2.7.2.3). Genes: pgk (DXX94_16175, A0A3E0U7N5)
  (2R)-3-phosphoglycerate + ATP = (2R)-3-phospho-glyceroyl phosphate + ADP [RHEA:14801]
Step 3 of 5: phosphoglycerate mutase (2,3-diphosphoglycerate-dependent) (EC 5.4.2.11); phosphoglycerate mutase (2,3-diphosphoglycerate-independent) (EC 5.4.2.12). Genes: gpmI (DXX94_12595, A0A3E0U5P4)
  (2R)-2-phosphoglycerate = (2R)-3-phosphoglycerate [RHEA:15901]
Step 4 of 5: phosphopyruvate hydratase (EC 4.2.1.11). Genes: eno (DXX94_07335, A0A3E0U2V2)
  (2R)-2-phosphoglycerate = phosphoenolpyruvate + H2O [RHEA:10164]
Step 5 of 5: pyruvate kinase (EC 2.7.1.40). Genes: pyk (DXX94_02090, A0A3E0TY80)
  pyruvate + ATP = phosphoenolpyruvate + ADP + H(+) [RHEA:18157]

Not placed at a step:
Other members. Genes: DXX94_16170 (A0A3E0U5Y9)

Pathway: glycolysis (carbohydrate degradation) in Thalassotalea euphylliae.
